IMP biosynthesis via de novo pathway in Tangfeifania diversioriginum

Class: Purine metabolism. Proteins placed by automatic annotation (unreviewed entries).

Sub-pathway: IMP from 5-formamido-1-(5-phospho-D-ribosyl)imidazole-4-carboxamide
Step 1 of 1: IMP cyclohydrolase (EC 3.5.4.10); phosphoribosylaminoimidazolecarboxamide formyltransferase (EC 2.1.2.3). Genes: purH (SAMN05444280_13824, A0A1M6N1Q8)
  IMP + H2O = 5-formamido-1-(5-phospho-D-ribosyl)imidazole-4-carboxamide [RHEA:18445]
  (6R)-10-formyltetrahydrofolate + 5-amino-1-(5-phospho-beta-D-ribosyl)imidazole-4-carboxamide = 5-formamido-1-(5-phospho-D-ribosyl)imidazole-4-carboxamide + (6S)-5,6,7,8-tetrahydrofolate [RHEA:22192]

Sub-pathway: N(1)-(5-phospho-D-ribosyl)glycinamide from 5-phospho-alpha-D-ribose 1-diphosphate
Step 1 of 2: amidophosphoribosyltransferase (EC 2.4.2.14). Genes: SAMN05444280_102214 (A0A1M6BGK8)
  5-phospho-beta-D-ribosylamine + L-glutamate + diphosphate = 5-phospho-alpha-D-ribose 1-diphosphate + L-glutamine + H2O [RHEA:14905]
Step 2 of 2: phosphoribosylamine--glycine ligase (EC 6.3.4.13). Genes: purD (SAMN05444280_11173, A0A1M6GQ57)
  5-phospho-beta-D-ribosylamine + glycine + ATP = N(1)-(5-phospho-beta-D-ribosyl)glycinamide + ADP + phosphate + H(+) [RHEA:17453]

Sub-pathway: N(2)-formyl-N(1)-(5-phospho-D-ribosyl)glycinamide from N(1)-(5-phospho-D-ribosyl)glycinamide (10-formyl THF route)
Step 1 of 1: phosphoribosylglycinamide formyltransferase 1 (EC 2.1.2.2). Genes: purN (SAMN05444280_10161, A0A1M6A4A3)
  N(1)-(5-phospho-beta-D-ribosyl)glycinamide + (6R)-10-formyltetrahydrofolate = N(2)-formyl-N(1)-(5-phospho-beta-D-ribosyl)glycinamide + (6S)-5,6,7,8-tetrahydrofolate + H(+) [RHEA:15053]

Sub-pathway: 5-amino-1-(5-phospho-D-ribosyl)imidazole from N(2)-formyl-N(1)-(5-phospho-D-ribosyl)glycinamide
Step 1 of 2: phosphoribosylformylglycinamidine synthase (EC 6.3.5.3). Genes: purL (SAMN05444280_13436, A0A1M6MNY9)
  N(2)-formyl-N(1)-(5-phospho-beta-D-ribosyl)glycinamide + L-glutamine + ATP + H2O = 2-formamido-N(1)-(5-O-phospho-beta-D-ribosyl)acetamidine + L-glutamate + ADP + phosphate + H(+) [RHEA:17129]
Step 2 of 2: phosphoribosylformylglycinamidine cyclo-ligase (EC 6.3.3.1). Genes: SAMN05444280_105161 (A0A1M6DS86)
  2-formamido-N(1)-(5-O-phospho-beta-D-ribosyl)acetamidine + ATP = 5-amino-1-(5-phospho-beta-D-ribosyl)imidazole + ADP + phosphate + H(+) [RHEA:23032]

Sub-pathway: 5-amino-1-(5-phospho-D-ribosyl)imidazole-4-carboxylate from 5-amino-1-(5-phospho-D-ribosyl)imidazole (N5-CAIR route)
Step 2 of 2: 5-(carboxyamino)imidazole ribonucleotide mutase (EC 5.4.99.18). Genes: purE (SAMN05444280_10221, A0A1M6AXV8)
  5-carboxyamino-1-(5-phospho-D-ribosyl)imidazole + H(+) = 5-amino-1-(5-phospho-D-ribosyl)imidazole-4-carboxylate [RHEA:13193]

Sub-pathway: 5-amino-1-(5-phospho-D-ribosyl)imidazole-4-carboxamide from 5-amino-1-(5-phospho-D-ribosyl)imidazole-4-carboxylate
Step 1 of 2: phosphoribosylaminoimidazolesuccinocarboxamide synthase (EC 6.3.2.6). Genes: purC (SAMN05444280_10950, A0A1M6FRD5)
  5-amino-1-(5-phospho-D-ribosyl)imidazole-4-carboxylate + L-aspartate + ATP = (2S)-2-[5-amino-1-(5-phospho-beta-D-ribosyl)imidazole-4-carboxamido]succinate + ADP + phosphate + 2 H(+) [RHEA:22628]
Step 2 of 2: adenylosuccinate lyase (EC 4.3.2.2). Genes: SAMN05444280_10793 (A0A1M6ERF5)
  N(6)-(1,2-dicarboxyethyl)-AMP = fumarate + AMP [RHEA:16853]
  (2S)-2-[5-amino-1-(5-phospho-beta-D-ribosyl)imidazole-4-carboxamido]succinate = 5-amino-1-(5-phospho-beta-D-ribosyl)imidazole-4-carboxamide + fumarate [RHEA:23920]

Sub-pathway: formate from 10-formyl-5,6,7,8-tetrahydrofolate
Step 1 of 1: formyltetrahydrofolate deformylase (EC 3.5.1.10). Genes: purU (SAMN05444280_14010, A0A1M6N753)
  (6R)-10-formyltetrahydrofolate + H2O = (6S)-5,6,7,8-tetrahydrofolate + formate + H(+) [RHEA:19833]
